One subsystem of EMBL GEMs Roseivivax roseus DSM 23042, a genome-scale metabolic model of Roseivivax roseus DSM 23042: 3 reactions and 3 genes.
The model file names no subsystems; reactions are grouped by the subsystem or pathway that their identifiers have in BiGG, VMH, KEGG or MetaCyc, so a group may be only a fragment of its pathway.

- D-Fructose 1-phosphate ⇌ Dihydroxyacetone phosphate + D-Glyceraldehyde in the cytosol. D Fructose 1 phosphate D glyceraldehyde 3 phosphate lyase (EC 4.1.2.13), encoded by WP_092695871.1.
- GTP + H+ + D-Mannose 1-phosphate → GDP-D-mannose + Diphosphate in the cytosol. Mannose 1 phosphate guanylyltransferase (EC 2.7.7.13), encoded by WP_092693153.1.
- Nicotinamide adenine dinucleotide + D-Sorbitol → D-Fructose + H+ + Nicotinamide adenine dinucleotide - reduced in the cytosol. D sorbitol dehydrogenase  D fructose producing (EC 1.1.1.15), encoded by WP_092689639.1.

Subsystem: Fructose and mannose metabolism